# Acarbose and validamycin biosynthesis - Mycolicibacterium chubuense
KEGG pathway mcb00525
Organism: Mycolicibacterium chubuense (Prokaryotes > Bacteria > Actinomycetota > Mycolicibacterium)
The steps and any description are KEGG's general ones. This genome's genes are matched to them by orthology.
Class: Metabolism > Biosynthesis of other secondary metabolites

Reactions:
  D-Glucose 1-phosphate => dTDP-glucose. dTTP + D-Glucose 1-phosphate <=> Diphosphate + dTDP-glucose (R02328, EC 2.7.7.24). Catalysed by glucose-1-phosphate thymidylyltransferase: Mycch_1312.
  dTDP-glucose => dTDP-4-oxo-6-deoxy-D-glucose. dTDP-glucose <=> dTDP-4-oxo-6-deoxy-D-glucose + H2O (R06513, EC 4.2.1.46). Catalysed by dTDP-glucose 4,6-dehydratase: Mycch_0991, Mycch_1311.
